Organism: Sphingomonas taxi ATCC 55669, genome GCF_000764535.1 (Alphaproteobacteria); 10 of 11 orthologous groups of one pathway present.

- IlvA, Threonine deaminase (COG1171; EC 4.3.1.19): MC45_RS03730 (WP_245640831.1, 319 aa), MC45_RS11375 (WP_038663156.1, 412 aa)
  L-threonine = 2-oxobutanoate + NH4(+)
- IlvB, Acetolactate synthase large subunit (COG0028; EC 2.2.1.6): MC45_RS05695 (WP_038660627.1, 548 aa), MC45_RS08635 (WP_038661884.1, 585 aa), MC45_RS13665 (WP_038664205.1, 594 aa)
  2 pyruvate + H(+) = (2S)-2-acetolactate + CO2
- IlvH, Acetolactate synthase small subunit (COG0440; EC 2.2.1.6): MC45_RS08640 (WP_038666951.1, 171 aa)
  2 pyruvate + H(+) = (2S)-2-acetolactate + CO2
- IlvC, Ketol-acid reductoisomerase (COG0059; EC 1.1.1.86): MC45_RS08645 (WP_038661888.1, 339 aa)
  (1) (2R)-2,3-dihydroxy-3-methylbutanoate + NADP(+) = (2S)-2-acetolactate + NADPH + H(+). (2) (2R,3R)-2,3-dihydroxy-3-methylpentanoate + NADP(+) = (S)-2-ethyl-2-hydroxy-3-oxobutanoate + NADPH + H(+)
- IlvD, Dihydroxyacid dehydratase (COG0129; EC 4.2.1.9): MC45_RS02815 (WP_038659242.1, 572 aa), MC45_RS04315 (WP_038659966.1, 603 aa), MC45_RS07825 (WP_038661550.1, 593 aa), MC45_RS12720 (WP_038663771.1, 592 aa)
  (2R)-2,3-dihydroxy-3-methylbutanoate = 3-methyl-2-oxobutanoate + H2O
- LeuA, Isopropylmalate synthase (COG0119; EC 2.3.3.13): MC45_RS08660 (WP_038661897.1, 551 aa)
  3-methyl-2-oxobutanoate + acetyl-CoA + H2O = (2S)-2-isopropylmalate + CoA + H(+)
- LeuC, 3-isopropylmalate dehydratase large subunit (COG0065; EC 4.2.1.33): MC45_RS10615 (WP_038662796.1, 479 aa)
  (2R,3S)-3-isopropylmalate = (2S)-2-isopropylmalate
- LeuD, 3-isopropylmalate dehydratase small subunit (COG0066; EC 4.2.1.33): MC45_RS10610 (WP_038662792.1, 209 aa)
  (2R,3S)-3-isopropylmalate = (2S)-2-isopropylmalate
- IlvE, Branched-chain amino acid aminotransferase (COG0115; EC 2.6.1.42): MC45_RS01955 (WP_038658854.1, 368 aa), MC45_RS08065 (WP_038661661.1, 592 aa)
  L-leucine + 2-oxoglutarate = 4-methyl-2-oxopentanoate + L-glutamate
- AspB, Alanine aminotransferase (COG0436; EC 2.6.1.2): MC45_RS08060 (WP_038661659.1, 399 aa), MC45_RS14755 (WP_038664733.1, 402 aa)
  L-alanine + 2-oxoglutarate = pyruvate + L-glutamate
Not found in this genome: TyrB (COG1448)

Pathway or system: Isoleucine, leucine, valine biosynthesis.
